Vesicle trafficking > exocytic trafficking > Exocyst complex > component SEC15
Arabidopsis thaliana, MapMan bin assignment (MapMan store resource 532)

Identifier: 22.4.1.7
Parent bin: Vesicle trafficking > exocytic trafficking > Exocyst complex

Genes assigned to this bin (2):
- SEC15A (exocyst complex component sec15A)
- SEC15B (exocyst complex component sec15B)
